Methionine biosynthesis in Halococcus dombrowskii H4

Genome GCF_022870485.1 (Euryarchaeota); 6 of 10 orthologous groups present.

- ThrA, Homoserine dehydrogenase (COG0460; EC 1.1.1.3): MUK72_RS04175 (WP_244704208.1, 316 aa)
- MetC, Cystathionine gamma-synthase (COG0626; EC 2.5.1.48): MUK72_RS01930 (WP_244703288.1, 404 aa), MUK72_RS18410 (WP_244707081.1, 394 aa)
- MET2, Homoserine O-acetyltransferase (COG2021; EC 2.3.1.31): MUK72_RS02285 (WP_244703423.1, 403 aa)
- MET17, O-acetylhomoserine sulfhydrylase (COG2873; EC 2.5.1.49): MUK72_RS00550 (WP_244702647.1, 434 aa), MUK72_RS02280 (WP_244703421.1, 427 aa)
- MetE, Methionine synthase II (cobalamin-independent) (COG0620; EC 2.1.1.14): MUK72_RS09570 (WP_244699472.1, 334 aa), MUK72_RS09575 (WP_244699474.1, 351 aa)
- MetK2, Archaeal S-adenosylmethionine synthetase (COG1812; EC 2.5.1.6): MUK72_RS11325 (WP_244700613.1, 399 aa)
Not found in this genome: MetA (COG1897), MetH1 (COG0646), MetH2 (COG1410), MetK (COG0192)
